MapMan bin: Protein biosynthesis > ribosome biogenesis > large ribosomal subunit (LSU) > LSU proteome > component RPL3
Species: Allium sativum
Database: MapMan bin assignment (PLAZA 5.0)
Identifier: 17.1.2.1.1
Parent bin: Protein biosynthesis > ribosome biogenesis > large ribosomal subunit (LSU) > LSU proteome

Genes assigned to this bin (3):
- Asa0G05416
- Asa2G03113
- Asa4G03605
